Organism: Arabidopsis thaliana

Inferred computationally, by protein orthology, from the curated rice pathway; names of forms and residue numbers follow that pathway's proteins.

Steps, following the curated links (steps without a link are placed after those that make their inputs):

1. aspartate kinase
L-Asp + ATP => L-aspartyl-4-phosphate + ADP
Takes place in: cytosol
Catalysed by: aspartate kinase, aspartate kinase activity (EC 2.7.2.4)
Where:
  L-Asp = L-aspartate(1-)
  L-aspartyl-4-phosphate = 4-phospho-L-aspartic acid
  aspartate kinase = any of Homologues of aspartokinase (LOC_OS03G63330.1), Homologues of bifunctional aspartokinase/homoserine dehydrogenase (LOC_OS08G25390.1)
  Homologues of aspartokinase (LOC_OS03G63330.1) = any of CARAB-AK-LYS, AK-LYS1, AK3
  Homologues of bifunctional aspartokinase/homoserine dehydrogenase (LOC_OS08G25390.1) = any of AK-HSDH I, AK-HSDH II
Leads to: step 2
Leads on, in another pathway, to: aspartate-semialdehyde dehydrogenase plastidic

2. aspartate-semialdehyde dehydrogenase
L-aspartyl-4-phosphate + NADPH + H+ => L-aspartate-semialdehyde + NADP+ + Pi
Takes place in: cytosol
Catalysed by: aspartate-semialdehyde dehydrogenase, aspartate-semialdehyde dehydrogenase (NADP+) activity (EC 1.2.1.11)
Where:
  L-aspartate-semialdehyde = L-aspartic 4-semialdehyde
  aspartate-semialdehyde dehydrogenase = any of AT2G19940, AT1G14810
Leads to: step 3
Leads on, in another pathway, to: homoserine dehydrogenase

3. dihydrodipicolinate synthase
L-aspartate-semialdehyde + PYR => L-2,3-dihydrodipicolinate + 2 H2O
Takes place in: cytosol
Catalysed by: Homologues of dihydrodipicolinate synthase (LOC_OS04G48540.1), 4-hydroxy-tetrahydrodipicolinate synthase activity (EC 4.3.3.7)
Where:
  PYR = pyruvate
  L-2,3-dihydrodipicolinate = (S)-2,3-dihydrodipicolinic acid
  Homologues of dihydrodipicolinate synthase (LOC_OS04G48540.1) = any of DHDPS2, DHDPS1
Leads to: step 4
Leads on, in another pathway, to: dihydrodipicolinate reductase plastidic

4. dihydrodipicolinate reductase
L-2,3-dihydrodipicolinate + NAD(P)H + H+ => tetrahydrodipicolinate + NAD(P)+
Takes place in: cytosol
Catalysed by: dihydrodipicolinate reductase, 4-hydroxy-tetrahydrodipicolinate reductase activity (EC 1.17.1.8)
Where:
  NAD(P)H = any of NADH, NADPH
  tetrahydrodipicolinate = (S)-2,3,4,5-tetrahydrodipicolinate(2-)
  NAD(P)+ = any of NAD+, NADP+
  dihydrodipicolinate reductase = any of CRR1, AT2G19940, Homologues of dihydrodipicolinate reductase (LOC_OS02G24020.1), HCF244, Homologues of glyceraldehyde-3-phosphate dehydrogenase (LOC_OS04G40950.1), Homologues of glyceraldehyde-3-phosphate dehydrogenase (LOC_OS06G45590.1), Homologues of glyceraldehyde-3-phosphate dehydrogenase (LOC_OS08G03290.1)
  Homologues of dihydrodipicolinate reductase (LOC_OS02G24020.1) = any of AT2G44040, AT3G59890
  Homologues of glyceraldehyde-3-phosphate dehydrogenase (LOC_OS04G40950.1) = any of GAPC2, GAPC1
  Homologues of glyceraldehyde-3-phosphate dehydrogenase (LOC_OS06G45590.1) = any of GAPCP-2, GAPCP-1
  Homologues of glyceraldehyde-3-phosphate dehydrogenase (LOC_OS08G03290.1) = any of GAPC2, GAPC1
Leads on, in another pathway, to: diaminopimelate aminotransferase plastidic

5. diaminopimelate decarboxylase
meso-diaminopimelate => CO2 + L-Lys
Takes place in: cytosol
Catalysed by: Homologues of pyridoxal-dependent decarboxylase protein (LOC_OS02G24354.1), diaminopimelate decarboxylase activity (EC 4.1.1.20)
Where:
  meso-diaminopimelate = meso-2,6-diaminopimelic acid
  L-Lys = L-lysinium(1+)
  Homologues of pyridoxal-dependent decarboxylase protein (LOC_OS02G24354.1) = any of AT5G11880, AT3G14390

Participating genes (19): AK-HSDH I, AK-HSDH II, AK-LYS1, AK3, AT1G14810, AT2G19940, AT2G44040, AT3G14390, AT3G59890, AT5G11880, CARAB-AK-LYS, CRR1, DHDPS1, DHDPS2, GAPC1, GAPC2, GAPCP-1, GAPCP-2, HCF244

These steps make up the pathway: Lysine biosynthesis I
Plant Reactome R-ATH-1119273; GO: obsolete L-lysine biosynthetic process via diaminopimelate and N-succinyl-2-amino-6-ketopimelate (GO:0033359)

Part of: Amino acid biosynthesis